Schizosaccharomyces_pombe (Yeast-Species-GEMs, models): Nitrogen metabolism
Organism: Schizosaccharomyces pombe
4 reactions and 4 genes.

reaction | equation | compartment | EC | gene rule | PMID
glutamate dehydrogenase (NAD) | H2O + L-glutamate + NAD -> 2-oxoglutarate + ammonium + H+ + NADH | cytoplasm | 1.4.1.2 | GDH2_SCHPO | -
glutamate dehydrogenase (NADP) | 2-oxoglutarate + ammonium + H+ + NADPH -> H2O + L-glutamate + NADP(+) | cytoplasm | 1.4.1.4 | DHE4_SCHPO | -
glutamine synthetase | ammonium + ATP + L-glutamate -> ADP + H+ + L-glutamine + phosphate | cytoplasm | 6.3.1.2 | GLNA_SCHPO | -
glutamate synthase (NADH2) | 2-oxoglutarate + H+ + L-glutamine + NADH -> 2 L-glutamate + NAD | cytoplasm | 1.4.1.14 | GLT1_SCHPO | -